L-phenylalanine biosynthesis II

Organism: Panicum virgatum
Source: SwitchgrassCyc enzyme list, placed on PMN pathways by enzyme name (computationally predicted pathway/genome database)

Identifier: PWY-3462
Pathway class: L-phenylalanine Biosynthesis
Part of: superpathway of L-phenylalanine and L-tyrosine biosynthesis
Evidence in the reference record: computational

Summary (from the reference record of this pathway):
The three aromatic amino acids, tryptophan, tyrosine, and phenylalanine, derived from the common precursor chorismate, are not only constituents of proteins but also precursors of many secondary metabolites found in plants. There are two possible routes to synthesize phenylalanine from the intermediate prephenate: via arogenate by the activity of prephenate aminotransferase or via phenylpyruvate by the activity of prephenate dehydratase. The phenylpyruvate route has been confirmed in many microorganisms including E.coli and yeast. However, compiling evidence suggests that many plants employ the arogenate route. There is so far no evidence for the phenylpyruvate route in plants. Prephenate dehydratase has never been detected in any plants. Yet, the two alternative routes have been reported co-exist in many microorganisms. Arogenate is the branch-point and the immediate precursor for the synthesis of both tyrosine and phenylalanine. Arogenate dehydratase is the key enzyme channeling arogenate towards phenylalanine synthesis. Its activity is strongly feedback inhibited by phenylalanine.

Reaction steps:
1. chorismate => prephenate (EC 5.4.99.5; CHORISMATEMUT-RXN)
   enzyme: chorismate mutase, encoded by Pavir.6NG147800, Pavir.1NG077800, Pavir.5NG511100, Pavir.6KG280700, Pavir.3KG503501, Pavir.3KG503500, Pavir.1KG086400, Pavir.5KG557800
2. prephenate + L-glutamate <=> L-arogenate + 2-oxoglutarate (EC 2.6.1.79; PREPHENATE-TRANSAMINE-RXN)
   no enzyme is linked to this step in the database
3. H+ + L-arogenate => CO2 + H2O + L-phenylalanine (EC 4.2.1.91; CARBOXYCYCLOHEXADIENYL-DEHYDRATASE-RXN)
   enzyme: arogenate dehydratase, encoded by Pavir.2NG509500, Pavir.7KG121966, Pavir.2KG218558, Pavir.2KG291000, Pavir.2KG439700, Pavir.3NG017580, Pavir.9KG348100, Pavir.7NG214800, Pavir.9NG498600, Pavir.2NG262900

Genes (18): Pavir.6NG147800, Pavir.1NG077800, Pavir.5NG511100, Pavir.6KG280700, Pavir.3KG503501, Pavir.3KG503500, Pavir.1KG086400, Pavir.5KG557800, Pavir.2NG509500, Pavir.7KG121966, Pavir.2KG218558, Pavir.2KG291000, Pavir.2KG439700, Pavir.3NG017580, Pavir.9KG348100, Pavir.7NG214800, Pavir.9NG498600, Pavir.2NG262900
